Organism: Planktotalea frisia. Proteins placed by automatic annotation (unreviewed entries).

Member: L-erythrulose-1-phosphate isomerase (EC 5.3.1.33). Genes: tpiA (PFRI_25820, A0A1L9NVK1)
  L-erythrulose 1-phosphate = D-erythrulose 4-phosphate [RHEA:49588]

Pathway: erythritol degradation (carbohydrate metabolism) in Planktotalea frisia.
